Gut microbiome atlas model msp_0848: Citrate cycle (TCA cycle)
Organism: unclassified Lachnospiraceae (metagenomic species pangenome msp_0848)
9 reactions.
The model file names no subsystems; reactions are grouped by the subsystem or pathway that their identifiers have in BiGG, VMH, KEGG or MetaCyc, so a group may be only a fragment of its pathway.

1. (S)-malate:NAD+ oxidoreductase, EC 1.1.1.37
   NAD + L-Malate ⇌ NADH + Oxaloacetate + H+  (cytosol)

2. Pyruvate:carbon-dioxide ligase (ADP-forming), EC 6.4.1.1
   ATP + Pyruvate + H2CO3 ⇌ ADP + Phosphate + Oxaloacetate + H+  (cytosol)

3. Citrate oxaloacetate-lyase ((pro-3S)-CH2COO- -> acetyl-CoA), EC 2.3.3.1, 2.3.3.3, 4.1.3.7
   H2O + Acetyl-CoA + Oxaloacetate → CoA + H+ + Citrate  (cytosol)

4. citrate hydro-lyase, EC 4.2.1.3, 4.2.1.4
   Citrate ⇌ H2O + cis-Aconitate  (cytosol)

5. isocitrate hydro-lyase, EC 4.2.1.3
   Isocitrate ⇌ H2O + cis-Aconitate  (cytosol)

6. Isocitrate:NAD+ oxidoreductase (decarboxylating), EC 1.1.1.41, 1.1.1.286
   NAD + Isocitrate → NADH + CO2 + 2-Oxoglutarate  (cytosol)

7. 2-oxoglutarate:ferredoxin oxidoreductase (decarboxylating), EC 1.2.7.3
   CoA + 2-Oxoglutarate + 2 Oxidizedferredoxin → CO2 + 2 H+ + Succinyl-CoA + 2 Reducedferredoxin  (cytosol)

8. (S)-Malate hydro-lyase, EC 4.2.1.2
   L-Malate ⇌ H2O + Fumarate  (cytosol)

9. Succinate:ubiquinone oxidoreductase, EC 1.3.5.1
   Succinate + Q ⇌ Fumarate + QH2  (cytosol)